Organism: Rattus norvegicus (translated from human by orthology)

Regulation collected from pathway and interaction resources:
- A0A0G2JSI8 regulates transcription of [this gene product] [HTRIdb; PMID 20610535]
- Foxp3 regulates transcription of [this gene product] [HTRIdb; PMID 20554955]
- Binding partners, no direction known: A6IXV7 [HuRI, IntAct; PMID 25416956]

Target: A6JI26
Identifier: A6JI26